A KEGG organism pathway
Organism: Talpa occidentalis (Iberian mole) (Eukaryotes > Animals > Mammals > Eulipotyphla)
Projected from a reference pathway through KEGG orthologs, so not all of it need apply to this organism.

[Reaction sequence 1]
1) L-Tyrosine => 3-(4-Hydroxyphenyl)pyruvate. L-Tyrosine + 2-Oxoglutarate <=> 3-(4-Hydroxyphenyl)pyruvate + L-Glutamate (R00734, EC 2.6.1.1, 2.6.1.5). Catalysed by tyrosine aminotransferase: TAT (119249037); aspartate aminotransferase, cytoplasmic: GOT1 (119233613), 119235072, GOT1L1 (119257808); aspartate aminotransferase, mitochondrial: GOT2 (119249242). Alternatively: L-Tyrosine + H2O + Oxygen <=> 3-(4-Hydroxyphenyl)pyruvate + Ammonia + Hydrogen peroxide (R00729, EC 1.4.3.2). Catalysed by L-amino-acid oxidase: 119236741, IL4I1 (119249626).
2) 3-(4-Hydroxyphenyl)pyruvate => Homogentisate. 3-(4-Hydroxyphenyl)pyruvate + Oxygen <=> Homogentisate + CO2 (R02521, EC 1.13.11.27). Catalysed by 4-hydroxyphenylpyruvate dioxygenase: HPD (119245022).
3) Homogentisate => 4-Maleylacetoacetate. Homogentisate + Oxygen <=> 4-Maleylacetoacetate (R02519, EC 1.13.11.5). Catalysed by homogentisate 1,2-dioxygenase: HGD (119256814).
4) 4-Maleylacetoacetate <=> 4-Fumarylacetoacetate (R03181, EC 5.2.1.2). Catalysed by maleylacetoacetate isomerase: GSTZ1 (119239331).
5) 4-Fumarylacetoacetate => Acetoacetate + Fumarate. Acetoacetate + Fumarate <=> 4-Fumarylacetoacetate + H2O (R01364, EC 3.7.1.2). Catalysed by fumarylacetoacetase: FAH (119245170).

[Reaction sequence 2]
1) L-Tyrosine => 3,4-Dihydroxy-L-phenylalanine. L-Tyrosine + Oxygen <=> 3,4-Dihydroxy-L-phenylalanine + H2O (R00731, EC 1.14.18.1). Catalysed by tyrosinase: TYR (119254714). Alternatively: Tetrahydrobiopterin + L-Tyrosine + Oxygen <=> 3,4-Dihydroxy-L-phenylalanine + Dihydrobiopterin + H2O (R01815, EC 1.14.16.2). Catalysed by tyrosine 3-monooxygenase: TH (119248786).
2) 3,4-Dihydroxy-L-phenylalanine => Dopamine. 3,4-Dihydroxy-L-phenylalanine <=> Dopamine + CO2 (R02080, EC 4.1.1.28). Catalysed by aromatic-L-amino-acid/L-tryptophan decarboxylase: DDC (119231703).
3) Dopamine => L-Noradrenaline. Dopamine + 2 Ascorbate + Oxygen <=> L-Noradrenaline + 2 Monodehydroascorbate + H2O (R02535, EC 1.14.17.1). Catalysed by dopamine beta-monooxygenase: DBH (119231230).
4) L-Noradrenaline => L-Adrenaline. S-Adenosyl-L-methionine + L-Noradrenaline <=> S-Adenosyl-L-homocysteine + L-Adrenaline (R02533, EC 2.1.1.28). Catalysed by phenylethanolamine N-methyltransferase: PNMT (119231999).

[Reaction sequence 3]
1) L-Tyrosine => 3-Iodo-L-tyrosine. Hydroiodic acid + 3-Iodo-L-tyrosine <=> Iodine + L-Tyrosine (R03539, EC 1.11.1.8). Catalysed by thyroid peroxidase: TPO (119258688).
2) 3-Iodo-L-tyrosine => 3,5-Diiodo-L-tyrosine. Hydroiodic acid + 3,5-Diiodo-L-tyrosine <=> 3-Iodo-L-tyrosine + Iodine (R03973, EC 1.11.1.8). Catalysed by thyroid peroxidase: TPO.
3) 3,5-Diiodo-L-tyrosine => Triiodothyronine. 3-Iodo-L-tyrosine + 3,5-Diiodo-L-tyrosine + Hydrogen peroxide <=> Triiodothyronine + Dehydroalanine + 2 H2O (R03953, EC 1.11.1.8). Catalysed by thyroid peroxidase: TPO.
4) From the product of step 2: 3,5-Diiodo-L-tyrosine => Thyroxine. 2 3,5-Diiodo-L-tyrosine + Hydrogen peroxide <=> Thyroxine + Dehydroalanine + 2 H2O (R03208, EC 1.11.1.8). Catalysed by thyroid peroxidase: TPO.

[Further reactions]
- 3,4-Dihydroxyphenylacetaldehyde => 3,4-Dihydroxyphenylacetate. 3,4-Dihydroxyphenylacetaldehyde + NAD+ + H2O <=> 3,4-Dihydroxyphenylacetate + NADH + H+ (R03300, EC 1.2.1.5). Catalysed by aldehyde dehydrogenase (NAD(P)+): ALDH3B1 (119249894), 119249903.
- 3,4-Dihydroxyphenylacetate => Homovanillate. S-Adenosyl-L-methionine + 3,4-Dihydroxyphenylacetate <=> S-Adenosyl-L-homocysteine + Homovanillate (R03304, EC 2.1.1.6). Catalysed by catechol O-methyltransferase: COMT (119234274), TOMT (119255593).
- 3,4-Dihydroxyphenylacetaldehyde => 3,4-Dihydroxyphenylacetate. 3,4-Dihydroxyphenylacetaldehyde + NADP+ + H2O <=> 3,4-Dihydroxyphenylacetate + NADPH + H+ (R03302, EC 1.2.1.5). Catalysed by aldehyde dehydrogenase (NAD(P)+): ALDH3B1, 119249903.
- L-Dopachrome <=> 5,6-Dihydroxyindole-2-carboxylate (R03673, EC 5.3.3.12). Catalysed by dopachrome tautomerase: DCT (119259810).
- 5,6-Dihydroxyindole-2-carboxylate => 5,6-Indolequinone-2-carboxylic acid. 2 5,6-Dihydroxyindole-2-carboxylate + Oxygen <=> 2 5,6-Indolequinone-2-carboxylic acid + 2 H2O (R08965, EC 1.14.18.-). Catalysed by tyrosinase-related protein 1: TYRP1 (119231328).
- 5,6-Dihydroxyindole => Indole-5,6-quinone. 2 5,6-Dihydroxyindole + Oxygen <=> 2 Indole-5,6-quinone + 2 H2O (R04884, EC 1.14.18.1). Catalysed by tyrosinase: TYR.
- L-Tyrosine => Tyramine. L-Tyrosine <=> Tyramine + CO2 (R00736, EC 4.1.1.28). Catalysed by aromatic-L-amino-acid/L-tryptophan decarboxylase: DDC.
- Tyramine => 4-Hydroxyphenylacetaldehyde. Tyramine + H2O + Oxygen <=> 4-Hydroxyphenylacetaldehyde + Ammonia + Hydrogen peroxide (R02382, EC 1.4.3.21, 1.4.3.4). Catalysed by monoamine oxidase: MAOB (119246212), 119246213; primary-amine oxidase: AOC3 (119230417), AOC2 (119230418).
- 4-Hydroxyphenylacetaldehyde <=> 4-Hydroxyphenylacetate. 4-Hydroxyphenylacetaldehyde + NAD+ + H2O <=> 4-Hydroxyphenylacetate + NADH + H+ (R02695, EC 1.2.1.5). Catalysed by aldehyde dehydrogenase (NAD(P)+): ALDH3B1, 119249903.
- 3-Fumarylpyruvate => Pyruvate + Fumarate. 3-Fumarylpyruvate + H2O <=> Fumarate + Pyruvate (R01085, EC 3.7.1.5). Catalysed by acylpyruvate hydrolase: FAHD1 (119242037).
- Gentisate aldehyde => 2,5-Dihydroxybenzoate. 2,5-Dihydroxybenzoate + Hydrogen peroxide <=> Gentisate aldehyde + Oxygen + H2O (R02657, EC 1.2.3.1). Catalysed by aldehyde oxidase: 119254820, 119254822, AOX1 (119256085).
- 4-Hydroxyphenylacetaldehyde <=> 4-Hydroxyphenylacetate. 4-Hydroxyphenylacetaldehyde + NADP+ + H2O <=> 4-Hydroxyphenylacetate + NADPH + H+ (R02697, EC 1.2.1.5). Catalysed by aldehyde dehydrogenase (NAD(P)+): ALDH3B1, 119249903.
- L-Tyrosine => Dopaquinone. 3,4-Dihydroxy-L-phenylalanine + L-Tyrosine + Oxygen <=> Dopaquinone + 3,4-Dihydroxy-L-phenylalanine + H2O (R02078, EC 1.14.18.1). Catalysed by tyrosinase: TYR.
- 3-(4-Hydroxyphenyl)pyruvate <=> 2-Hydroxy-3-(4-hydroxyphenyl)propenoate (R03342, EC 5.3.2.1). Catalysed by phenylpyruvate tautomerase: MIF (119234174).
- Dopamine => 3,4-Dihydroxyphenylacetaldehyde. Dopamine + H2O + Oxygen <=> 3,4-Dihydroxyphenylacetaldehyde + Ammonia + Hydrogen peroxide (R04300, EC 1.4.3.21, 1.4.3.4). Catalysed by monoamine oxidase: MAOB, 119246213; primary-amine oxidase: AOC3, AOC2.
- Dopamine => 3-Methoxytyramine. S-Adenosyl-L-methionine + Dopamine <=> S-Adenosyl-L-homocysteine + 3-Methoxytyramine (R04301, EC 2.1.1.6). Catalysed by catechol O-methyltransferase: COMT, TOMT.
- 3-Methoxytyramine => 3-Methoxy-4-hydroxyphenylacetaldehyde. 3-Methoxytyramine + H2O + Oxygen <=> 3-Methoxy-4-hydroxyphenylacetaldehyde + Hydrogen peroxide + Ammonia (R04890, EC 1.4.3.4). Catalysed by monoamine oxidase: MAOB, 119246213.
- 3-Methoxy-4-hydroxyphenylacetaldehyde => Homovanillate. 3-Methoxy-4-hydroxyphenylacetaldehyde + NAD+ + H2O <=> Homovanillate + NADH + H+ (R04888, EC 1.2.1.5). Catalysed by aldehyde dehydrogenase (NAD(P)+): ALDH3B1, 119249903.
- 3-Methoxy-4-hydroxyphenylacetaldehyde => Homovanillate. 3-Methoxy-4-hydroxyphenylacetaldehyde + NADP+ + H2O <=> Homovanillate + NADPH + H+ (R04889, EC 1.2.1.5). Catalysed by aldehyde dehydrogenase (NAD(P)+): ALDH3B1, 119249903.
- L-Noradrenaline => 3,4-Dihydroxymandelaldehyde. L-Noradrenaline + H2O + Oxygen <=> 3,4-Dihydroxymandelaldehyde + Ammonia + Hydrogen peroxide (R02532, EC 1.4.3.4). Catalysed by monoamine oxidase: MAOB, 119246213.
- 3,4-Dihydroxymandelaldehyde <=> 3,4-Dihydroxymandelate. 3,4-Dihydroxymandelaldehyde + NAD+ + H2O <=> 3,4-Dihydroxymandelate + NADH + H+ (R04882, EC 1.2.1.5). Catalysed by aldehyde dehydrogenase (NAD(P)+): ALDH3B1, 119249903.
- 3,4-Dihydroxymandelate <=> 3-Methoxy-4-hydroxymandelate. S-Adenosyl-L-methionine + 3,4-Dihydroxymandelate <=> S-Adenosyl-L-homocysteine + 3-Methoxy-4-hydroxymandelate (R04887, EC 2.1.1.6). Catalysed by catechol O-methyltransferase: COMT, TOMT.
- 3,4-Dihydroxymandelaldehyde <=> 3,4-Dihydroxymandelate. 3,4-Dihydroxymandelaldehyde + NADP+ + H2O <=> 3,4-Dihydroxymandelate + NADPH + H+ (R04883, EC 1.2.1.5). Catalysed by aldehyde dehydrogenase (NAD(P)+): ALDH3B1, 119249903.
- L-Noradrenaline => L-Normetanephrine. S-Adenosyl-L-methionine + L-Noradrenaline <=> S-Adenosyl-L-homocysteine + L-Normetanephrine (R02534, EC 2.1.1.6). Catalysed by catechol O-methyltransferase: COMT, TOMT.
- L-Normetanephrine => 3-Methoxy-4-hydroxyphenylglycolaldehyde. L-Normetanephrine + H2O + Oxygen <=> 3-Methoxy-4-hydroxyphenylglycolaldehyde + Ammonia + Hydrogen peroxide (R04893, EC 1.4.3.4). Catalysed by monoamine oxidase: MAOB, 119246213.
- 3-Methoxy-4-hydroxyphenylglycolaldehyde => 3-Methoxy-4-hydroxymandelate. 3-Methoxy-4-hydroxyphenylglycolaldehyde + NAD+ + H2O <=> 3-Methoxy-4-hydroxymandelate + NADH + H+ (R04891, EC 1.2.1.5). Catalysed by aldehyde dehydrogenase (NAD(P)+): ALDH3B1, 119249903.
- 3-Methoxy-4-hydroxyphenylglycolaldehyde => 3-Methoxy-4-hydroxymandelate. 3-Methoxy-4-hydroxyphenylglycolaldehyde + NADP+ + H2O <=> 3-Methoxy-4-hydroxymandelate + NADPH + H+ (R04892, EC 1.2.1.5). Catalysed by aldehyde dehydrogenase (NAD(P)+): ALDH3B1, 119249903.
- L-Adrenaline => 3,4-Dihydroxymandelaldehyde. L-Adrenaline + H2O + Oxygen <=> 3,4-Dihydroxymandelaldehyde + Methylamine + Hydrogen peroxide (R02919, EC 1.4.3.4). Catalysed by monoamine oxidase: MAOB, 119246213.
- L-Adrenaline => L-Metanephrine. S-Adenosyl-L-methionine + L-Adrenaline <=> S-Adenosyl-L-homocysteine + L-Metanephrine (R02920, EC 2.1.1.6). Catalysed by catechol O-methyltransferase: COMT, TOMT.
- L-Metanephrine => 3-Methoxy-4-hydroxyphenylglycolaldehyde. L-Metanephrine + H2O + Oxygen <=> 3-Methoxy-4-hydroxyphenylglycolaldehyde + Hydrogen peroxide + Methylamine (R04894, EC 1.4.3.4). Catalysed by monoamine oxidase: MAOB, 119246213.
- 3,4-Dihydroxyphenylethyleneglycol <=> 3,4-Dihydroxymandelaldehyde. 3,4-Dihydroxyphenylethyleneglycol + NAD+ <=> 3,4-Dihydroxymandelaldehyde + NADH + H+ (R04880, EC 1.1.1.1). Catalysed by S-(hydroxymethyl)glutathione dehydrogenase / alcohol dehydrogenase: ADH5 (119243702); alcohol dehydrogenase 1/7: 119242952, ADH7 (119243696), 119243705.
- 3,4-Dihydroxyphenylethyleneglycol => 3-Methoxy-4-hydroxyphenylethyleneglycol. S-Adenosyl-L-methionine + 3,4-Dihydroxyphenylethyleneglycol <=> S-Adenosyl-L-homocysteine + 3-Methoxy-4-hydroxyphenylethyleneglycol (R04881, EC 2.1.1.6). Catalysed by catechol O-methyltransferase: COMT, TOMT.

This pathway is Tyrosine metabolism - Talpa occidentalis (Iberian mole).
KEGG pathway tod00350
Class: Metabolism > Amino acid metabolism

[Modules complete in this genome]
- Thyroid hormone biosynthesis, tyrosine => triiodothyronine/thyroxine (M00043)
- Catecholamine biosynthesis, tyrosine => dopamine => noradrenaline => adrenaline (M00042)
- Tyrosine degradation, tyrosine => homogentisate (M00044)
